Hormone signaling, transport, and metabolism

Organism: Beta vulgaris
Source: Plant Reactome R-BVU-2744341

Inferred computationally, by protein orthology, from the curated rice pathway; names of forms and residue numbers follow that pathway's proteins.

Parent pathway: Metabolism and regulation
Child pathways:
- Strigolactone biosynthesis (followed by: Strigolactone signaling)
- Strigolactone signaling
- IAA biosynthesis I
- IAA biosynthesis II
- IAA biosynthesis VI (via indole-3-acetamide)
- Brassinosteroid biosynthesis II
- Cytokinins 7-N-glucoside biosynthesis
- Cytokinins 9-N-glucoside biosynthesis
- Cytokinins-O-glucoside biosynthesis
- Jasmonic acid biosynthesis
- Jasmonic acid signaling
- GA12 biosynthesis
- Gibberellin biosynthesis I (non C-3, non C-13 hydroxylation)
- Gibberellin biosynthesis II (early C-3 hydroxylation)
- Gibberellin biosynthesis III (early C-13 hydroxylation)
- ABA biosynthesis and mediated signaling
- Abscisic acid homeostasis
- Ethylene biosynthesis and signaling
- Brassinosteroid signaling
- Gibberellin signaling
- Salicylic acid signaling
- Auxin signalling
- Auxin transport

Participating genes (sub-pathways included) (180): BVRB_1g013030, BVRB_2g040480, BVRB_3g050690, BVRB_3g070500, BVRB_5g115740, BVRB_5g115750, BVRB_5g120720, BVRB_6g130130, BVRB_6g134600, BVRB_8g196630, BVRB_9g215360, LOC104882902, LOC104883074, LOC104883127, LOC104883300, LOC104883434, LOC104883634, LOC104883854, LOC104883947, LOC104884530, LOC104884739, LOC104884783, LOC104885388, LOC104886569, LOC104886613, LOC104886620, LOC104886811, LOC104886974, LOC104887563, LOC104887720, LOC104887960, LOC104888175, LOC104888541, LOC104888542, LOC104888543, LOC104888764, LOC104888980, LOC104889090, LOC104889216, LOC104889269, LOC104889491, LOC104889871, LOC104889933, LOC104889934, LOC104890220, LOC104890263, LOC104890350, LOC104890566, LOC104890855, LOC104890934, LOC104890952, LOC104891006, LOC104891036, LOC104891238, LOC104891320, LOC104891460, LOC104891554, LOC104891764, LOC104892250, LOC104892338, LOC104892397, LOC104892526, LOC104892556, LOC104892614, LOC104892615, LOC104892796, LOC104892909, LOC104892944, LOC104893586, LOC104893635, LOC104893911, LOC104893939, LOC104894182, LOC104894210, LOC104894250, LOC104894324, LOC104894337, LOC104894577, LOC104894592, LOC104894625, LOC104894654, LOC104894834, LOC104894995, LOC104895156, LOC104895278, LOC104895625, LOC104895746, LOC104895783, LOC104895858, LOC104895944, LOC104896060, LOC104896113, LOC104896615, LOC104896788, LOC104897022, LOC104897270, LOC104897647, LOC104897648, LOC104897741, LOC104897797, LOC104898047, LOC104898109, LOC104898579, LOC104898663, LOC104899258, LOC104899264, LOC104899307, LOC104899391, LOC104899745, LOC104899812, LOC104899831, LOC104899861, LOC104899897, LOC104899945, LOC104900051, LOC104900318, LOC104900502, LOC104900602, LOC104900616, LOC104900929, LOC104900930, LOC104901124, LOC104901370, LOC104901644, LOC104901695, LOC104902116, LOC104902120, LOC104902195, LOC104902264, LOC104902291, LOC104902369, LOC104902420, LOC104902478, LOC104902495, LOC104902517, LOC104903287, LOC104903395, LOC104903408, LOC104903498, LOC104903682, LOC104903695, LOC104903836, LOC104904012, LOC104904078, LOC104904300, LOC104904408, LOC104904459, LOC104904513, LOC104904619, LOC104904711, LOC104904730, LOC104904876, LOC104905092, LOC104905094, LOC104905102, LOC104905177, LOC104905197, LOC104905198, LOC104905320, LOC104905703, LOC104905779, LOC104905814, LOC104905883, LOC104906019, LOC104906353, LOC104906455, LOC104906556, LOC104907190, LOC104907355, LOC104907539, LOC104907681, LOC104908309, LOC104908377, LOC104908435, LOC104908844, LOC104909044, LOC104909063, LOC104909117, LOC109133531, LOC109135822